AGORA2 Collinsella aerofaciens ERR2230156: Urea cycle
Organism: Collinsella aerofaciens ERR2230156
7 reactions and 7 genes.

reaction | equation | compartment | EC | gene rule | PMID
ACGS: N-acetylglutamate synthase | Acetyl-CoA + L-glutamate → N-acetyl-L-glutamate(2-) + CoA + H+ | cytosol | 2.3.1.1 | ERR2230156.contigs.RAST.CDS.1107 | -
ACODAr: Acetylornithine deacetylase, reversible | N(2)-acetyl-L-ornithine + H2O ⇌ Acetate + Ornithine | cytosol | 3.5.1.14, 3.5.1.16 | ERR2230156.contigs.RAST.CDS.170 or ERR2230156.contigs.RAST.CDS.530 | -
OCBT: ornithine carbamoyltransferase | Carbamoyl phosphate + Ornithine ⇌ L-citrulline + H+ + phosphate | cytosol | 2.1.3.3 | ERR2230156.contigs.RAST.CDS.972 or ERR2230156.contigs.RAST.CDS.529 or ERR2230156.contigs.RAST.CDS.430 | -
ORNDC: Ornithine Decarboxylase | H+ + Ornithine → CO2 + Putrescine | cytosol | 4.1.1.17 | - | -
SPMS: Spermidine Synthase | S-Adenosylmethioninamine + Putrescine → 5-Methylthioadenosine + H+ + Spermidine | cytosol | 2.5.1.16 | - | -
AGPR: N-acetyl-g-glutamyl-phosphate reductase | 2-acetamido-5-oxopentanoate + NADP+ + phosphate ⇌ N-acetyl-L-gamma-glutamyl phosphate(3-) + H+ + NADPH | cytosol | 1.2.1.38 | ERR2230156.contigs.RAST.CDS.1108 | -
G5SADs: L-Glutamate 5-Semialdehyde Dehydratase (Spontaneous) | L-Glutamate 5-semialdehyde → 1-Pyrroline-5-carboxylate + H2O + H+ | cytosol | - | - | -